One subsystem of EMBL GEMs Moorea producens PAL 8 15 08 1, a genome-scale metabolic model of Moorea producens PAL 8 15 08 1: 106 reactions and 46 genes.
The model file names no subsystems; reactions are grouped by the subsystem or pathway that their identifiers have in BiGG, VMH, KEGG or MetaCyc, so a group may be only a fragment of its pathway.

1. 3-oxoacyl-[acyl-carrier-protein] reductase (n-C4:0), EC 1.1.1.100
   Acetoacetyl-ACP + H+ + NADPH <-> (3R)-3-Hydroxyacyl-[acyl-carrier protein] + NADP+  (cytosol)
   Genes: WP_070392052.1 or WP_070393155.1 or WP_070393232.1 or WP_070394640.1 or WP_070396261.1 or WP_070396290.1 or WP_083304927.1

2. 3-hydroxyacyl-[acyl-carrier-protein] dehydratase (n-C4:0), EC 4.2.1.58
   (3R)-3-Hydroxyacyl-[acyl-carrier protein] -> But-2-enoyl-[acyl-carrier protein] + H2O  (cytosol)
   Genes: WP_070395071.1

3. Enoyl-[acyl-carrier-protein] reductase (NADPH) (n-C4:0), EC 2.3.1.86
   But-2-enoyl-[acyl-carrier protein] + H+ + NADPH -> Butyryl-ACP (n-C4:0ACP) + NADP+  (cytosol)
   Genes: WP_070391515.1

4. 3-oxoacyl-[acyl-carrier-protein] synthase (n-C6:0), EC 2.3.1.86
   Butyryl-ACP (n-C4:0ACP) + H+ + Malonyl-[acyl-carrier protein] -> 3-Oxohexanoyl-[acyl-carrier protein] + Acyl carrier protein + CO2  (cytosol)
   Genes: WP_070391645.1 or WP_070394296.1 or WP_070395353.1 or WP_070396806.1

5. 3-oxoacyl-[acyl-carrier-protein] reductase (n-C6:0), EC 2.3.1.86
   3-Oxohexanoyl-[acyl-carrier protein] + H+ + NADPH <-> (R)-3-Hydroxyhexanoyl-[acyl-carrier protein] + NADP+  (cytosol)
   Genes: WP_070392052.1 or WP_070393155.1 or WP_070393232.1 or WP_070394640.1 or WP_070396261.1 or WP_070396290.1 or WP_083304927.1

6. 3-hydroxyacyl-[acyl-carrier-protein] dehydratase (n-C6:0), EC 4.2.1.59
   (R)-3-Hydroxyhexanoyl-[acyl-carrier protein] -> H2O + Trans-Hex-2-enoyl-[acyl-carrier protein]  (cytosol)
   Genes: WP_070395071.1

7. Enoyl-[acyl-carrier-protein] reductase (NADPH) (n-C6:0), EC 2.3.1.86
   H+ + NADPH + Trans-Hex-2-enoyl-[acyl-carrier protein] -> Hexanoyl-ACP (n-C6:0ACP) + NADP+  (cytosol)
   Genes: WP_070391515.1

8. 3-oxoacyl-[acyl-carrier-protein] synthase (n-C8:0), EC 2.3.1.86
   H+ + Hexanoyl-ACP (n-C6:0ACP) + Malonyl-[acyl-carrier protein] -> 3-Oxooctanoyl-[acyl-carrier protein] + Acyl carrier protein + CO2  (cytosol)
   Genes: WP_070391645.1 or WP_070394296.1 or WP_070395353.1 or WP_070396806.1

9. 3-oxoacyl-[acyl-carrier-protein] reductase (n-C8:0), EC 2.3.1.86
   3-Oxooctanoyl-[acyl-carrier protein] + H+ + NADPH <-> (R)-3-Hydroxyoctanoyl-[acyl-carrier protein] + NADP+  (cytosol)
   Genes: WP_070392052.1 or WP_070393155.1 or WP_070393232.1 or WP_070394640.1 or WP_070396261.1 or WP_070396290.1 or WP_083304927.1

10. 3-hydroxyacyl-[acyl-carrier-protein] dehydratase (n-C8:0), EC 4.2.1.59
   (R)-3-Hydroxyoctanoyl-[acyl-carrier protein] -> H2O + Trans-Oct-2-enoyl-[acyl-carrier protein]  (cytosol)
   Genes: WP_070395071.1

11. Enoyl-[acyl-carrier-protein] reductase (NADPH) (n-C8:0), EC 2.3.1.86
   H+ + NADPH + Trans-Oct-2-enoyl-[acyl-carrier protein] -> NADP+ + Octanoyl-ACP (n-C8:0ACP)  (cytosol)
   Genes: WP_070391515.1

12. 3-oxoacyl-[acyl-carrier-protein] synthase (n-C10:0), EC 2.3.1.86
   H+ + Malonyl-[acyl-carrier protein] + Octanoyl-ACP (n-C8:0ACP) -> 3-Oxodecanoyl-[acyl-carrier protein] + Acyl carrier protein + CO2  (cytosol)
   Genes: WP_070391645.1 or WP_070394296.1 or WP_070395353.1 or WP_070396806.1

13. 3-oxoacyl-[acyl-carrier-protein] reductase (n-C10:0), EC 2.3.1.86
   3-Oxodecanoyl-[acyl-carrier protein] + H+ + NADPH <-> (R)-3-Hydroxydecanoyl-[acyl-carrier protein] + NADP+  (cytosol)
   Genes: WP_070392052.1 or WP_070393155.1 or WP_070393232.1 or WP_070394640.1 or WP_070396261.1 or WP_070396290.1 or WP_083304927.1

14. 3-hydroxyacyl-[acyl-carrier-protein] dehydratase (n-C10:0), EC 4.2.1.59
   (R)-3-Hydroxydecanoyl-[acyl-carrier protein] -> H2O + Trans-Dec-2-enoyl-[acyl-carrier protein]  (cytosol)
   Genes: WP_070395071.1

15. Enoyl-[acyl-carrier-protein] reductase (NADPH) (n-C10:0), EC 2.3.1.86
   H+ + NADPH + Trans-Dec-2-enoyl-[acyl-carrier protein] -> Decanoyl-ACP (n-C10:0ACP) + NADP+  (cytosol)
   Genes: WP_070391515.1

16. 3-oxoacyl-[acyl-carrier-protein] synthase (n-C12:0), EC 2.3.1.86
   Decanoyl-ACP (n-C10:0ACP) + H+ + Malonyl-[acyl-carrier protein] -> 3-Oxododecanoyl-[acyl-carrier protein] + Acyl carrier protein + CO2  (cytosol)
   Genes: WP_070391645.1 or WP_070394296.1 or WP_070395353.1 or WP_070396806.1

17. 3-oxoacyl-[acyl-carrier-protein] reductase (n-C12:0), EC 2.3.1.86
   3-Oxododecanoyl-[acyl-carrier protein] + H+ + NADPH <-> (R)-3-Hydroxydodecanoyl-[acyl-carrier protein] + NADP+  (cytosol)
   Genes: WP_070392052.1 or WP_070393155.1 or WP_070393232.1 or WP_070394640.1 or WP_070396261.1 or WP_070396290.1 or WP_083304927.1

18. 3-hydroxyacyl-[acyl-carrier-protein] dehydratase (n-C12:0), EC 4.2.1.59
   (R)-3-Hydroxydodecanoyl-[acyl-carrier protein] -> H2O + Trans-Dodec-2-enoyl-[acyl-carrier protein]  (cytosol)
   Genes: WP_070395071.1

19. Enoyl-[acyl-carrier-protein] reductase (NADPH) (n-C12:0), EC 2.3.1.86
   H+ + NADPH + Trans-Dodec-2-enoyl-[acyl-carrier protein] -> Dodecanoyl-ACP (n-C12:0ACP) + NADP+  (cytosol)
   Genes: WP_070391515.1

20. 3-oxoacyl-[acyl-carrier-protein] synthase (n-C14:0), EC 2.3.1.86
   Dodecanoyl-ACP (n-C12:0ACP) + H+ + Malonyl-[acyl-carrier protein] -> 3-Oxotetradecanoyl-[acyl-carrier protein] + Acyl carrier protein + CO2  (cytosol)
   Genes: WP_070391645.1 or WP_070394296.1 or WP_070395353.1 or WP_070396806.1

21. 3-oxoacyl-[acyl-carrier-protein] reductase (n-C14:0), EC 2.3.1.86
   3-Oxotetradecanoyl-[acyl-carrier protein] + H+ + NADPH <-> (R)-3-Hydroxytetradecanoyl-[acyl-carrier protein] + NADP+  (cytosol)
   Genes: WP_070392052.1 or WP_070393155.1 or WP_070393232.1 or WP_070394640.1 or WP_070396261.1 or WP_070396290.1 or WP_083304927.1

22. 3-hydroxyacyl-[acyl-carrier-protein] dehydratase (n-C14:0), EC 4.2.1.59
   (R)-3-Hydroxytetradecanoyl-[acyl-carrier protein] -> H2O + Trans-Tetradec-2-enoyl-[acyl-carrier protein]  (cytosol)
   Genes: WP_070395071.1

23. Enoyl-[acyl-carrier-protein] reductase (NADPH) (n-C14:0), EC 2.3.1.86
   H+ + NADPH + Trans-Tetradec-2-enoyl-[acyl-carrier protein] -> Myristoyl-ACP (n-C14:0ACP) + NADP+  (cytosol)
   Genes: WP_070391515.1

24. 3-oxoacyl-[acyl-carrier-protein] synthase (n-C16:0), EC 2.3.1.86
   H+ + Malonyl-[acyl-carrier protein] + Myristoyl-ACP (n-C14:0ACP) -> 3-Oxohexadecanoyl-[acyl-carrier protein] + Acyl carrier protein + CO2  (cytosol)
   Genes: WP_070391645.1 or WP_070394296.1 or WP_070395353.1 or WP_070396806.1

25. 3-oxoacyl-[acyl-carrier-protein] reductase (n-C16:0), EC 2.3.1.86
   3-Oxohexadecanoyl-[acyl-carrier protein] + H+ + NADPH <-> R-3-hydroxypalmitoyl-[acyl-carrier protein] + NADP+  (cytosol)
   Genes: WP_070392052.1 or WP_070393155.1 or WP_070393232.1 or WP_070394640.1 or WP_070396261.1 or WP_070396290.1 or WP_083304927.1

26. 3-hydroxyacyl-[acyl-carrier-protein] dehydratase (n-C16:0), EC 4.2.1.59
   R-3-hydroxypalmitoyl-[acyl-carrier protein] -> H2O + Trans-Hexadec-2-enoyl-[acyl-carrier protein]  (cytosol)
   Genes: WP_070395071.1

27. Enoyl-[acyl-carrier-protein] reductase (NADPH) (n-C16:0), EC 1.3.1.10
   H+ + NADPH + Trans-Hexadec-2-enoyl-[acyl-carrier protein] -> NADP+ + Palmitoyl-ACP (n-C16:0ACP)  (cytosol)
   Genes: WP_070391515.1

28. 3-oxoacyl-[acyl-carrier-protein] synthase (n-C18:0), EC 2.3.1.41
   H+ + Malonyl-[acyl-carrier protein] + Palmitoyl-ACP (n-C16:0ACP) -> 3-Oxooctadecanoyl-[acyl-carrier protein] + Acyl carrier protein + CO2  (cytosol)
   Genes: WP_070391645.1 or WP_070394296.1 or WP_070395353.1 or WP_070396806.1

29. 3-oxoacyl-[acyl-carrier-protein] reductase (n-C18:0), EC 1.1.1.100
   3-Oxooctadecanoyl-[acyl-carrier protein] + H+ + NADPH <-> (R)-3-Hydroxyoctadecanoyl-[acyl-carrier protein] + NADP+  (cytosol)
   Genes: WP_070392052.1 or WP_070393155.1 or WP_070393232.1 or WP_070394640.1 or WP_070396261.1 or WP_070396290.1 or WP_083304927.1

30. 3-hydroxyacyl-[acyl-carrier-protein] dehydratase (n-C18:0), EC 4.2.1.61
   (R)-3-Hydroxyoctadecanoyl-[acyl-carrier protein] -> H2O + Trans-octadec-2-enoyl-[acyl-carrier protein]  (cytosol)
   Genes: WP_070395071.1

31. Enoyl-[acyl-carrier-protein] reductase (NADPH) (n-C18:0), EC 1.3.1.10
   H+ + NADPH + Trans-octadec-2-enoyl-[acyl-carrier protein] -> NADP+ + Octadecanoyl-ACP (n-C18:0ACP)  (cytosol)
   Genes: WP_070391515.1

32. Acyl-[acyl-carrier-protein] synthetase (n-C14:0), EC 6.2.1.20
   Acyl carrier protein + ATP + Tetradecanoate (n-C14:0) -> AMP + Myristoyl-ACP (n-C14:0ACP) + Diphosphate  (cytosol)
   Genes: WP_070392261.1 and WP_070394071.1

33. Acyl-[acyl-carrier-protein] synthetase  (n-C14:1), EC 6.2.1.20
   Acyl carrier protein + ATP + Tetradecenoate (n-C14:1) -> AMP + Diphosphate + Cis-tetradec-7-enoyl-[acyl-carrier protein] (n-C14:1)  (cytosol)
   Genes: WP_070392261.1 and WP_070394071.1

34. 3-oxoacyl-[acyl-carrier-protein] synthase (n-C16:1), EC 2.3.1.41
   H+ + Malonyl-[acyl-carrier protein] + Cis-tetradec-7-enoyl-[acyl-carrier protein] (n-C14:1) -> 3-oxo-cis-palm-9-eoyl-[acyl-carrier protein] + Acyl carrier protein + CO2  (cytosol)
   Genes: WP_070391645.1 or WP_070394296.1 or WP_070396806.1

35. 3-oxoacyl-[acyl-carrier-protein] reductase (n-C16:1), EC 1.1.1.100
   3-oxo-cis-palm-9-eoyl-[acyl-carrier protein] + H+ + NADPH -> (R)-3-hydroxy-cis-palm-9-eoyl-[acyl-carrier protein] + NADP+  (cytosol)
   Genes: WP_070392052.1 or WP_070393155.1 or WP_070393232.1 or WP_070394640.1 or WP_070396261.1 or WP_070396290.1 or WP_083304927.1

36. 3-hydroxyacyl-[acyl-carrier-protein] dehydratase (n-C16:1), EC 4.2.1.61
   (R)-3-hydroxy-cis-palm-9-eoyl-[acyl-carrier protein] -> H2O + Trans-3-cis-9-palmitoleoyl-[acyl-carrier protein]  (cytosol)
   Genes: WP_070395071.1

37. Enoyl-[acyl-carrier-protein] reductase (NADPH) (n-C16:1), EC 1.3.1.10
   H+ + NADPH + Trans-3-cis-9-palmitoleoyl-[acyl-carrier protein] -> Cis-hexadec-9-enoyl-[acyl-carrier protein] (n-C16:1) + NADP+  (cytosol)
   Genes: WP_070391515.1

38. 3-oxoacyl-[acyl-carrier-protein] synthase (n-C18:1), EC 2.3.1.179
   H+ + Cis-hexadec-9-enoyl-[acyl-carrier protein] (n-C16:1) + Malonyl-[acyl-carrier protein] -> 3-oxo-cis-vacc-11-enoyl-[acyl-carrier protein] + Acyl carrier protein + CO2  (cytosol)
   Genes: WP_070391645.1 or WP_070394296.1 or WP_070395353.1 or WP_070396806.1

39. 3-oxoacyl-[acyl-carrier-protein] reductase (n-C18:1), EC 1.1.1.100
   3-oxo-cis-vacc-11-enoyl-[acyl-carrier protein] + H+ + NADPH -> (R)-3-hydroxy-cis-vacc-11-enoyl-[acyl-carrier protein] + NADP+  (cytosol)
   Genes: WP_070392052.1 or WP_070393155.1 or WP_070393232.1 or WP_070394640.1 or WP_070396261.1 or WP_070396290.1 or WP_083304927.1

40. 3-hydroxyacyl-[acyl-carrier-protein] dehydratase (n-C18:1), EC 4.2.1.61
   (R)-3-hydroxy-cis-vacc-11-enoyl-[acyl-carrier protein] -> H2O + Trans-3-cis-11-vacceoyl-[acyl-carrier protein]  (cytosol)
   Genes: WP_070395071.1

41. Enoyl-[acyl-carrier-protein] reductase (NADPH) (n-C18:1), EC 1.3.1.10
   H+ + NADPH + Trans-3-cis-11-vacceoyl-[acyl-carrier protein] -> NADP+ + Cis-octadec-11-enoyl-[acyl-carrier protein] (n-C18:1)  (cytosol)
   Genes: WP_070391515.1

42. Acyl-[acyl-carrier-protein] synthetase  (n-C16:0), EC 6.2.1.20
   Acyl carrier protein + ATP + Hexadecanoate (n-C16:0) -> AMP + Palmitoyl-ACP (n-C16:0ACP) + Diphosphate  (cytosol)
   Genes: WP_070392261.1 and WP_070394071.1

43. Acyl-[acyl-carrier-protein] synthetase  (n-C16:1)
   Acyl carrier protein + ATP + Hexadecenoate (n-C16:1) -> AMP + Cis-hexadec-9-enoyl-[acyl-carrier protein] (n-C16:1) + Diphosphate  (cytosol)
   Genes: WP_070392261.1 and WP_070394071.1

44. Acyl-[acyl-carrier-protein] synthetase  (n-C18:1)
   Acyl carrier protein + ATP + Octadecenoate (n-C18:1) -> AMP + Cis-octadec-11-enoyl-[acyl-carrier protein] (n-C18:1) + Diphosphate  (cytosol)
   Genes: WP_070392261.1 and WP_070394071.1

45. Acyl-[acyl-carrier-protein] synthetase  (n-C18:0), EC 6.2.1.20
   Acyl carrier protein + ATP + Octadecanoate (n-C18:0) -> AMP + Octadecanoyl-ACP (n-C18:0ACP) + Diphosphate  (cytosol)
   Genes: WP_070392261.1 and WP_070394071.1

46. Acyl-[acyl-carrier-protein] synthetase  (n-C12:0), EC 6.2.1.
   Acyl carrier protein + ATP + Dodecanoate (n-C12:0) -> AMP + Dodecanoyl-ACP (n-C12:0ACP) + Diphosphate  (cytosol)
   Genes: WP_070392261.1 and WP_070394071.1

47. Acyl-[acyl-carrier-protein] synthetase  (n-C10:0), EC 6.2.1.20
   Acyl carrier protein + ATP + Decanoate (n-C10:0) -> AMP + Decanoyl-ACP (n-C10:0ACP) + Diphosphate  (cytosol)
   Genes: WP_070392261.1 and WP_070394071.1

48. Acyl-[acyl-carrier-protein] synthetase  (n-C8:0), EC 6.2.1.
   Acyl carrier protein + ATP + Octanoate (n-C8:0) -> AMP + Octanoyl-ACP (n-C8:0ACP) + Diphosphate  (cytosol)
   Genes: WP_070392261.1 and WP_070394071.1

49. Fatty-acyl-ACP hydrolase, EC 3.1.2.21
   H2O + Octanoyl-ACP (n-C8:0ACP) -> Acyl carrier protein + H+ + Octanoate (n-C8:0)  (cytosol)

50. Trans-2-decenoyl-ACP isomerase
   Trans-Dec-2-enoyl-[acyl-carrier protein] <-> Cis-dec-3-enoyl-[acyl-carrier protein] (n-C10:1)  (cytosol)

51. 3-oxoacyl-[acyl-carrier-protein] synthase (n-C12:1), EC 2.3.1.41
   Cis-dec-3-enoyl-[acyl-carrier protein] (n-C10:1) + H+ + Malonyl-[acyl-carrier protein] -> 3-oxo-cis-dodec-5-enoyl-[acyl-carrier protein] + Acyl carrier protein + CO2  (cytosol)
   Genes: WP_070391645.1 or WP_070394296.1 or WP_070396806.1

52. 3-oxoacyl-[acyl-carrier-protein] reductase (n-C12:1), EC 1.1.1.100
   3-oxo-cis-dodec-5-enoyl-[acyl-carrier protein] + H+ + NADPH -> (R)-3-hydroxy-cis-dodec-5-enoyl-[acyl-carrier protein] + NADP+  (cytosol)
   Genes: WP_070392052.1 or WP_070393155.1 or WP_070393232.1 or WP_070394640.1 or WP_070396261.1 or WP_070396290.1 or WP_083304927.1

53. 3-hydroxyacyl-[acyl-carrier-protein] dehydratase (n-C12:1), EC 4.2.1.61
   (R)-3-hydroxy-cis-dodec-5-enoyl-[acyl-carrier protein] -> H2O + Trans-3-cis-5-dodecenoyl-[acyl-carrier protein]  (cytosol)
   Genes: WP_070395071.1

54. Enoyl-[acyl-carrier-protein] reductase (NADPH) (n-C12:1), EC 1.3.1.10
   H+ + NADPH + Trans-3-cis-5-dodecenoyl-[acyl-carrier protein] -> Cis-dodec-5-enoyl-[acyl-carrier protein] (n-C12:1) + NADP+  (cytosol)
   Genes: WP_070391515.1

55. 3-oxoacyl-[acyl-carrier-protein] synthase (n-C14:1), EC 2.3.1.41
   Cis-dodec-5-enoyl-[acyl-carrier protein] (n-C12:1) + H+ + Malonyl-[acyl-carrier protein] -> 3-oxo-cis-myristol-7-eoyl-[acyl-carrier protein] + Acyl carrier protein + CO2  (cytosol)
   Genes: WP_070391645.1 or WP_070394296.1 or WP_070396806.1

56. 3-oxoacyl-[acyl-carrier-protein] reductase (n-C14:1), EC 1.1.1.100
   3-oxo-cis-myristol-7-eoyl-[acyl-carrier protein] + H+ + NADPH -> (R)-3-hydroxy-cis-myristol-7-eoyl-[acyl-carrier protein] + NADP+  (cytosol)
   Genes: WP_070392052.1 or WP_070393155.1 or WP_070393232.1 or WP_070394640.1 or WP_070396261.1 or WP_070396290.1 or WP_083304927.1

57. 3-hydroxyacyl-[acyl-carrier-protein] dehydratase (n-C14:1), EC 4.2.1.61
   (R)-3-hydroxy-cis-myristol-7-eoyl-[acyl-carrier protein] -> H2O + Trans-3-cis-7-myristoleoyl-[acyl-carrier protein]  (cytosol)
   Genes: WP_070395071.1

58. Enoyl-[acyl-carrier-protein] reductase (NADPH) (n-C14:1), EC 1.3.1.10
   H+ + NADPH + Trans-3-cis-7-myristoleoyl-[acyl-carrier protein] -> NADP+ + Cis-tetradec-7-enoyl-[acyl-carrier protein] (n-C14:1)  (cytosol)
   Genes: WP_070391515.1

59. D-alanine-D-alanine ligase (reversible), EC 6.3.2.4
   2 D-Alanine + ATP <-> ADP + D-Alanyl-D-alanine + H+ + Phosphate  (cytosol)
   Genes: WP_070393678.1

60. UDP-N-acetylmuramoyl-L-alanyl-D-glutamyl-meso-2,6-diaminopimeloyl-D-alanyl-D-alanine synthetase, EC 6.3.2.10
   D-Alanyl-D-alanine + ATP + UDP-N-acetylmuramoyl-L-alanyl-D-gamma-glutamyl-meso-2,6-diaminopimelate -> ADP + H+ + Phosphate + UDP-N-acetylmuramoyl-L-alanyl-D-glutamyl-meso-2,6-diaminopimeloyl-D-alanyl-D-alanine  (cytosol)
   Genes: WP_070391156.1

61. Phospho-N-acetylmuramoyl-pentapeptide-transferase (meso-2,6-diaminopimelate), EC 2.7.8.13
   Undecaprenyl phosphate + UDP-N-acetylmuramoyl-L-alanyl-D-glutamyl-meso-2,6-diaminopimeloyl-D-alanyl-D-alanine -> Undecaprenyl-diphospho-N-acetylmuramoyl-L-alanyl-D-glutamyl-meso-2,6-diaminopimeloyl-D-alanyl-D-alanine + UMP  (cytosol)
   Genes: WP_070396319.1

62. UDP-N-acetylglucosamine-N-acetylmuramyl-(pentapeptide)pyrophosphoryl-undecaprenol N-acetylglucosamine transferase, EC 2.4.1.227
   UDP-N-acetyl-D-glucosamine + Undecaprenyl-diphospho-N-acetylmuramoyl-L-alanyl-D-glutamyl-meso-2,6-diaminopimeloyl-D-alanyl-D-alanine -> H+ + Undecaprenyl-diphospho-N-acetylmuramoyl-(N-acetylglucosamine)-L-ala-D-glu-meso-2,6-diaminopimeloyl-D-ala-D-ala + UDP  (cytosol)
   Genes: WP_070391192.1

63. PBP substrate translocator
   Undecaprenyl-diphospho-N-acetylmuramoyl-(N-acetylglucosamine)-L-ala-D-glu-meso-2,6-diaminopimeloyl-D-ala-D-ala [cytosol] <-> Undecaprenyl-diphospho-N-acetylmuramoyl-(N-acetylglucosamine)-L-ala-D-glu-meso-2,6-diaminopimeloyl-D-ala-D-ala [extracellular space]

64. Fatty-acid-CoA ligase (dodecanoate transport via vectoral Co-A coupling)
   ATP [cytosol] + CoA [cytosol] + Dodecanoate (n-C12:0) [periplasm] + H+ [periplasm] -> AMP [cytosol] + Dodecanoyl-CoA (n-C12:0CoA) [cytosol] + H+ [cytosol] + Diphosphate [cytosol]
   Genes: WP_070392261.1

65. Fatty-acid-CoA thioesterase (dodecanoate), EC 3.1.2.2
   Dodecanoyl-CoA (n-C12:0CoA) + H2O -> CoA + Dodecanoate (n-C12:0) + H+  (cytosol)

66. Fatty-acid-CoA ligase (tetradecanoate transport via vectoral Co-A coupling)
   ATP [cytosol] + CoA [cytosol] + H+ [periplasm] + Tetradecanoate (n-C14:0) [periplasm] -> AMP [cytosol] + H+ [cytosol] + Diphosphate [cytosol] + Tetradecanoyl-CoA (n-C14:0CoA) [cytosol]
   Genes: WP_070392261.1

67. Fatty-acid-CoA thioesterase (tetradecanoate), EC 3.1.2.2
   H2O + Tetradecanoyl-CoA (n-C14:0CoA) -> CoA + H+ + Tetradecanoate (n-C14:0)  (cytosol)

68. Fatty-acid-CoA ligase (tetradecenoate transport via vectoral Co-A coupling)
   ATP [cytosol] + CoA [cytosol] + H+ [periplasm] + Tetradecenoate (n-C14:1) [periplasm] -> AMP [cytosol] + H+ [cytosol] + Diphosphate [cytosol] + Tetradecenoyl-CoA (n-C14:1CoA) [cytosol]
   Genes: WP_070392261.1

69. Fatty-acid-CoA thioesterase (tetradecenoate)
   H2O + Tetradecenoyl-CoA (n-C14:1CoA) -> CoA + H+ + Tetradecenoate (n-C14:1)  (cytosol)

70. Fatty-acid-CoA ligase (hexadecanoate transport via vectoral Co-A coupling)
   ATP [cytosol] + CoA [cytosol] + H+ [periplasm] + Hexadecanoate (n-C16:0) [periplasm] -> AMP [cytosol] + H+ [cytosol] + Palmitoyl-CoA (n-C16:0CoA) [cytosol] + Diphosphate [cytosol]
   Genes: WP_070392261.1

71. Fatty-acid-CoA thioesterase (hexadecanoate), EC 3.1.2.22
   H2O + Palmitoyl-CoA (n-C16:0CoA) -> CoA + H+ + Hexadecanoate (n-C16:0)  (cytosol)

72. Fatty-acid-CoA ligase (hexadecenoate transport via vectoral Co-A coupling)
   ATP [cytosol] + CoA [cytosol] + H+ [periplasm] + Hexadecenoate (n-C16:1) [periplasm] -> AMP [cytosol] + H+ [cytosol] + Hexadecenoyl-CoA (n-C16:1CoA) [cytosol] + Diphosphate [cytosol]
   Genes: WP_070392261.1

73. Fatty-acid-CoA thioesterase (hexadecenoate)
   H2O + Hexadecenoyl-CoA (n-C16:1CoA) -> CoA + H+ + Hexadecenoate (n-C16:1)  (cytosol)

74. Fatty-acid-CoA ligase (octadecanoate transport via vectoral Co-A coupling)
   ATP [cytosol] + CoA [cytosol] + H+ [periplasm] + Octadecanoate (n-C18:0) [periplasm] -> AMP [cytosol] + H+ [cytosol] + Diphosphate [cytosol] + Stearoyl-CoA (n-C18:0CoA) [cytosol]
   Genes: WP_070392261.1

75. Fatty-acid-CoA thioesterase (octadecanoate), EC 3.1.2.2
   H2O + Stearoyl-CoA (n-C18:0CoA) -> CoA + H+ + Octadecanoate (n-C18:0)  (cytosol)

76. Fatty-acid-CoA ligase (octadecenoate transport via vectoral Co-A coupling)
   ATP [cytosol] + CoA [cytosol] + H+ [periplasm] + Octadecenoate (n-C18:1) [periplasm] -> AMP [cytosol] + H+ [cytosol] + Octadecenoyl-CoA (n-C18:1CoA) [cytosol] + Diphosphate [cytosol]
   Genes: WP_070392261.1

77. Fatty-acid-CoA ligase (hexanoate transport via vectoral Co-A coupling)
   ATP [cytosol] + CoA [cytosol] + H+ [periplasm] + Hexanoate (n-C6:0) [periplasm] -> AMP [cytosol] + H+ [cytosol] + Hexanoyl-CoA (n-C6:0CoA) [cytosol] + Diphosphate [cytosol]
   Genes: WP_070392261.1

78. Glucosamine-1-phosphate N-acetyltransferase, EC 2.3.1.157
   Acetyl-CoA + D-Glucosamine 1-phosphate -> N-Acetyl-D-glucosamine 1-phosphate + CoA + H+  (cytosol)
   Genes: WP_070395528.1 or WP_083305703.1

79. UDP-N-acetylglucosamine diphosphorylase, EC 2.7.7.23
   N-Acetyl-D-glucosamine 1-phosphate + H+ + UTP -> Diphosphate + UDP-N-acetyl-D-glucosamine  (cytosol)
   Genes: WP_070395528.1 or WP_083305703.1

80. UDP-N-acetylglucosamine 1-carboxyvinyltransferase, EC 2.5.1.7
   Phosphoenolpyruvate + UDP-N-acetyl-D-glucosamine -> Phosphate + UDP-N-acetyl-3-O-(1-carboxyvinyl)-D-glucosamine  (cytosol)
   Genes: WP_070394012.1

81. UDP-N-acetylenolpyruvoylglucosamine reductase, EC 1.3.1.98
   H+ + NADPH + UDP-N-acetyl-3-O-(1-carboxyvinyl)-D-glucosamine -> NADP+ + UDP-N-acetylmuramate  (cytosol)
   Genes: WP_070391717.1

82. UDP-N-acetylmuramoyl-L-alanine synthetase, EC 6.3.2.8
   L-Alanine + ATP + UDP-N-acetylmuramate -> ADP + H+ + Phosphate + UDP-N-acetylmuramoyl-L-alanine  (cytosol)
   Genes: WP_070391716.1

83. UDP-N-acetylmuramoyl-L-alanyl-D-glutamate synthetase, EC 6.3.2.9
   ATP + D-Glutamate + UDP-N-acetylmuramoyl-L-alanine -> ADP + H+ + Phosphate + UDP-N-acetylmuramoyl-L-alanyl-D-glutamate  (cytosol)

84. UDP-N-acetylmuramoyl-L-alanyl-D-glutamyl-meso-2,6-diaminopimelate synthetase, EC 6.3.2.13
   Meso-2,6-Diaminoheptanedioate + ATP + UDP-N-acetylmuramoyl-L-alanyl-D-glutamate -> ADP + H+ + Phosphate + UDP-N-acetylmuramoyl-L-alanyl-D-gamma-glutamyl-meso-2,6-diaminopimelate  (cytosol)
   Genes: WP_070390944.1 or WP_070395217.1

85. Alpha-D-glucose cytidylyltransferase, EC 2.7.7.33
   CTP + D-Glucose 1-phosphate + H+ <-> Diphosphate + CDP-glucose  (cytosol)
   Genes: WP_070390746.1

86. CDP glucose 4 6 dehydratase, EC 4.2.1.45
   CDP-glucose -> H2O + CDP-4-dehydro-6-deoxy-D-glucose  (cytosol)

87. CDP 4 dehydro 6 deoxyglucose reductase
   H+ + NADH + CDP-4-dehydro-6-deoxy-D-glucose -> H2O + NAD+ + CDP-4-dehydro-3-6-dideoxy-D-glucose  (cytosol)

88. CDP abequose synthase
   H+ + NADH + CDP-4-dehydro-3-6-dideoxy-D-glucose -> NAD+ + CDP-abequose  (cytosol)

89. Abequosyl transferase
   CDP-abequose + Undecaprenyl diphosphate galactose-rhamnose-mannose -> CDP + H+ + Undecaprenyl diphosphate galactose-rhamnose-mannose-abequose  (cytosol)

90. O-antigen Acetyl-Transferase
   Acetyl-CoA + Undecaprenyl diphosphate galactose-rhamnose-mannose-abequose -> CoA + Undecaprenyl diphosphate galactose-rhamnose-mannose-abequose-acetyl  (cytosol)

91. Glucose-1-phosphate thymidylyltransferase, EC 2.7.7.24
   DTTP + D-Glucose 1-phosphate + H+ -> DTDPglucose + Diphosphate  (cytosol)
   Genes: WP_070390746.1 or WP_070394988.1

92. DTDPglucose 4,6-dehydratase, EC 4.2.1.46
   DTDPglucose -> DTDP-4-dehydro-6-deoxy-D-glucose + H2O  (cytosol)
   Genes: WP_070392332.1 or WP_070393651.1 or WP_070394989.1 or WP_070396357.1

93. DTDP-4-dehydrorhamnose 3,5-epimerase, EC 5.1.3.13
   DTDP-4-dehydro-6-deoxy-D-glucose -> DTDP-4-dehydro-6-deoxy-L-mannose  (cytosol)
   Genes: WP_070392335.1

94. DTDP-4-dehydrorhamnose reductase, EC 1.1.1.133
   DTDP-4-dehydro-6-deoxy-L-mannose + H+ + NADPH -> DTDP-L-rhamnose + NADP+  (cytosol)
   Genes: WP_070391781.1 or WP_070392334.1 or WP_070395372.1

95. Rhamnosyl transferase
   DTDP-L-rhamnose + Undecaprenyl diphosphate galactose -> DTDP + H+ + Undecaprenyl diphosphate galactose-rhamnose  (cytosol)

96. Mannosyl transferase
   GDP-D-mannose + Undecaprenyl diphosphate galactose-rhamnose -> GDP + H+ + Undecaprenyl diphosphate galactose-rhamnose-mannose  (cytosol)

97. UTP-glucose-1-phosphate uridylyltransferase (irreversible), EC 2.7.7.9
   D-Glucose 1-phosphate + H+ + UTP -> Diphosphate + UDPglucose  (cytosol)
   Genes: WP_070392333.1 or WP_070394264.1

98. UDPglucose 6-dehydrogenase, EC 1.1.1.22
   H2O + 2 NAD+ + UDPglucose -> 3 H+ + 2 NADH + UDP-D-glucuronate  (cytosol)
   Genes: WP_070392769.1

99. Glutamine-fructose-6-phosphate transaminase, EC 2.6.1.16
   D-Fructose 6-phosphate + L-Glutamine -> D-Glucosamine 6-phosphate + L-Glutamate  (cytosol)
   Genes: WP_070392118.1

100. Phosphoglucosamine mutase, EC 5.4.2.10
   D-Glucosamine 1-phosphate <-> D-Glucosamine 6-phosphate  (cytosol)
   Genes: WP_070393955.1

101. Glutamate racemase, EC 5.1.1.3
   D-Glutamate <-> L-Glutamate  (cytosol)
   Genes: WP_070393688.1

102. Mannose-1-phosphate guanylyltransferase (GDP), EC 2.7.7.22
   GDP + H+ + D-Mannose 1-phosphate -> GDP-D-mannose + Phosphate  (cytosol)
   Genes: WP_070393098.1 or WP_083305703.1

103. GDP-mannose mannosyl hydrolase
   GDP-D-mannose + H2O -> GDP + H+ + D-Mannose  (cytosol)

104. Myo-inositol 1-phosphatase, EC 3.1.3.25
   H2O + 1D-myo-Inositol 1-phosphate -> Myo-Inositol + Phosphate  (cytosol)
   Genes: WP_070391435.1 or WP_070396170.1

105. Undecaprenyl-diphosphatase
   H2O + Undecaprenyl diphosphate -> H+ + Phosphate + Undecaprenyl phosphate  (cytosol)
   Genes: WP_070396664.1

106. Undecaprenol-phosphate galactosephosphotransferase
   2 H+ + Undecaprenyl phosphate + UDPgalactose -> UMP + Undecaprenyl diphosphate galactose  (cytosol)

Genes: WP_070395071.1, WP_070392052.1, WP_070393155.1, WP_070393232.1, WP_070394640.1, WP_070396261.1, WP_070396290.1, WP_083304927.1, WP_070391645.1, WP_070394296.1, WP_070395353.1, WP_070396806.1, WP_070392261.1, WP_070394071.1, WP_070393678.1, WP_070391515.1, WP_070395528.1, WP_083305703.1, WP_070390746.1, WP_070394988.1, WP_070392333.1, WP_070394264.1, WP_070392118.1, WP_070393688.1, WP_070393098.1, WP_070391435.1, WP_070396170.1, WP_070396319.1, WP_070393955.1, WP_070392335.1, WP_070391781.1, WP_070392334.1, WP_070395372.1, WP_070392332.1, WP_070393651.1, WP_070394989.1, WP_070396357.1, WP_070390944.1, WP_070395217.1, WP_070394012.1, WP_070391192.1, WP_070391716.1, WP_070391717.1, WP_070396664.1, WP_070392769.1, WP_070391156.1

Subsystem: Cell Envelope Biosynthesis